RNA biosynthesis > RNA polymerase III-dependent transcription > TFIIIe transcription factor complex > component RPC82
Utricularia gibba, MapMan bin assignment (PLAZA 5.0)

Identifier: 15.4.5.1
Parent bin: RNA biosynthesis > RNA polymerase III-dependent transcription > TFIIIe transcription factor complex

Genes assigned to this bin (1):
- unitig_37.g12531
